Organism: Populus trichocarpa
Source: MapMan bin assignment (PLAZA 5.0)

Ribonuclease activities (18):
LOC112325363 LOC18096746 LOC18098553 LOC18108015 LOC7454544 LOC7454930 LOC7463114 LOC7464675 LOC7469343 LOC7470965 LOC7476638 LOC7478886 LOC7480043 LOC7480055 LOC7482382 LOC7487862 LOC7491063 Potri.006G235301

Plastidial mRNA stabilisation (8):
LOC18100185, LOC7497651, LOC7488081, LOC18094157, LOC7457790, LOC7484435, LOC7467664, LOC7486483

Modification (96):
LOC112324319, LOC112326102, LOC112326961, LOC112328840, LOC18094493, LOC18095512, LOC18095872, LOC18096625, LOC18096699, LOC18097650, LOC18098168, LOC18098273, LOC18098439, LOC18098560, LOC18098784, LOC18099514, LOC18101162, LOC18101836, LOC18104611, LOC18104981, LOC18105051, LOC18105741, LOC18106573, LOC18107095, LOC18109833,
LOC18109834, LOC7454395, LOC7455408, LOC7455688, LOC7456305, LOC7457416, LOC7458930, LOC7459490, LOC7459979, LOC7460260, LOC7460274, LOC7460963, LOC7461581, LOC7462011, LOC7462491, LOC7462503, LOC7462679, LOC7462933, LOC7462953, LOC7463661, LOC7464096, LOC7464534, LOC7464642, LOC7464709, LOC7465154,
LOC7465970, LOC7466747, LOC7468568, LOC7470200, LOC7470747, LOC7472357, LOC7472585, LOC7473293, LOC7473469, LOC7474183, LOC7474982, LOC7475603, LOC7476867, LOC7477225, LOC7478377, LOC7478495, LOC7478889, LOC7479672, LOC7479704, LOC7479714, LOC7480753, LOC7481515, LOC7481585, LOC7482390, LOC7483904,
LOC7484008, LOC7484408, LOC7484605, LOC7484690, LOC7486675, LOC7487029, LOC7487102, LOC7488067, LOC7488600, LOC7488898, LOC7489107, LOC7489385, LOC7491935, LOC7492447, LOC7493489, LOC7495139, LOC7495288, LOC7495830, LOC7497982, LOC7498075, Potri.013G129500

Pre-mRNA splicing (44):
- LOC7474869 (pentatricopeptide repeat-containing protein At1g74900, mitochondrial)
- LOC18101132 (ribonuclease III domain-containing protein RNC1, chloroplastic)
- LOC7455874 (DEAD-box ATP-dependent RNA helicase 53, mitochondrial)
- LOC7461840 (pentatricopeptide repeat-containing protein At1g09900)
- LOC7493541 (pentatricopeptide repeat-containing protein At1g66345, mitochondrial)
- LOC7497609 (uncharacterized LOC7497609)
- LOC7464885 (CRS2-associated factor 1, mitochondrial)
- LOC18095966 (CRS2-associated factor 2, mitochondrial)
- LOC18099759 (pentatricopeptide repeat-containing protein At5g64320, mitochondrial)
- LOC18097310 (RCC1 domain-containing protein RUG3, mitochondrial)
- LOC18096373 (protein WHAT'S THIS FACTOR 1 homolog, chloroplastic)
- LOC7476750 (pentatricopeptide repeat-containing protein At4g25270, chloroplastic)
- LOC112326780 (nuclear intron maturase 2, mitochondrial-like)
- LOC7479617 (DEAD-box ATP-dependent RNA helicase 53, mitochondrial)
- LOC18094222 (nuclear intron maturase 2, mitochondrial-like)
- LOC7466271 (transcription termination factor MTERF4, chloroplastic)
- LOC7494943 (protein WHAT'S THIS FACTOR 9, mitochondrial)
- LOC7455364 (pentatricopeptide repeat-containing protein At4g01400, mitochondrial)
- LOC18104496 (transcription termination factor MTERF4, chloroplastic)
- LOC7457700 (peptidyl-tRNA hydrolase, mitochondrial)
- LOC7498034 (CRM-domain containing factor CFM3A, chloroplastic/mitochondrial)
- LOC7494144 (protein WHAT'S THIS FACTOR 1 homolog, chloroplastic)
- matK (maturase K)
- LOC7457853 (uncharacterized LOC7457853)
- LOC7468604 (protein THYLAKOID ASSEMBLY 8-like, chloroplastic)
- LOC18098466 (DEAD-box ATP-dependent RNA helicase 3, chloroplastic)
- LOC18104298 (pentatricopeptide repeat-containing protein At1g51965, mitochondrial)
- LOC7460776 (CRS2-associated factor 2, chloroplastic)
- LOC112325673 (chloroplastic group IIA intron splicing facilitator CRS1, chloroplastic)
- LOC18104563 (pentatricopeptide repeat-containing protein At1g06270)
- LOC112327903 (nuclear intron maturase 3, mitochondrial)
- LOC18099727 (DEAD-box ATP-dependent RNA helicase 3, chloroplastic)
- LOC112327491 (nuclear intron maturase 4, mitochondrial)
- LOC18107855 (pentatricopeptide repeat-containing protein At3g42630)
- LOC18094061 (pentatricopeptide repeat-containing protein At3g61360)
- LOC18111101 (CRS2-associated factor 1, chloroplastic)
- LOC7487098 (peptidyl-tRNA hydrolase, mitochondrial)
- LOC7472977 (pentatricopeptide repeat-containing protein At3g16010)
- LOC112327186 (nuclear intron maturase 1, mitochondrial)
- LOC18095304 (CRM-domain containing factor CFM2, chloroplastic)
- LOC7477431 (chloroplastic group IIB intron splicing facilitator CRS2-B, chloroplastic)
- LOC7467646 (CRM-domain containing factor CFM9, mitochondrial)
- LOC7457516 (pentatricopeptide repeat-containing protein At2g15820, chloroplastic)
- LOC7492412 (DExH-box ATP-dependent RNA helicase DExH15 chloroplastic)

Post-transcriptional gene expression regulation (18):
LOC127905413, LOC18096950, LOC18100481, LOC18100671, LOC7465297, LOC7465564, LOC7467795, LOC7474081, LOC7478507, LOC7478642, LOC7478722, LOC7479598, LOC7485822, LOC7486032, LOC7490754, LOC7492491, LOC7494690, LOC7496866

MapMan bin: RNA processing > organelle machinery
Identifier: 16.11
Parent bin: RNA processing
Child terms with annotated genes: RNA processing > organelle machinery > ribonuclease activities (18); RNA processing > organelle machinery > plastidial mRNA stabilisation (8); RNA processing > organelle machinery > RNA modification (96); RNA processing > organelle machinery > pre-mRNA splicing (44); RNA processing > organelle machinery > post-transcriptional gene expression regulation (18)
